DTDP-L-rhamnose biosynthesis in Lacrimispora celerecrescens

Class: Carbohydrate biosynthesis. Proteins placed by automatic annotation (unreviewed entries).

Member: dTDP-4-dehydrorhamnose 3,5-epimerase (EC 5.1.3.13). Genes: IO98_02470 (A0A084JRH7)
  dTDP-4-dehydro-6-deoxy-alpha-D-glucose = dTDP-4-dehydro-beta-L-rhamnose [RHEA:16969]
Other members. Genes: IO98_03955 (A0A084JQH9), IO98_03080 (A0A084JR31)
